Fatty acid and lipid metabolism

Organism: Papaver somniferum
Source: Plant Reactome R-PSO-3906998; GO: lipid metabolic process (GO:0006629)

Inferred computationally, by protein orthology, from the curated rice pathway; names of forms and residue numbers follow that pathway's proteins.

Part of: Metabolism and regulation
Sub-pathways:
- Choline biosynthesis I (followed by: Choline biosynthesis III)
- Choline biosynthesis III
- Acyl-CoA synthetase pathway
- Cholesterol biosynthesis I
- Cholesterol biosynthesis II (via 24,25-dihydrolanosterol)
- Cholesterol biosynthesis III (via desmosterol)
- Glycolipid desaturation
- Lipid-A-precursor biosynthesis
- Cardiolipin biosynthesis
- Phospholipid biosynthesis I
- Sphingolipid metabolism

Participating genes (sub-pathways included) (89): C5167_008931, C5167_009170, C5167_009943, C5167_012920, C5167_018008, C5167_021222, C5167_021844, C5167_021892, C5167_023025, C5167_032936, C5167_039107, C5167_039602, LOC113271643, LOC113272600, LOC113274414, LOC113275535, LOC113275537, LOC113275619, LOC113276516, LOC113277271, LOC113277807, LOC113278689, LOC113278726, LOC113280157, LOC113281020, LOC113281160, LOC113281378, LOC113281552, LOC113281995, LOC113282074, LOC113282725, LOC113283163, LOC113284269, LOC113287030, LOC113287075, LOC113287153, LOC113287854, LOC113288061, LOC113288764, LOC113289031, LOC113289292, LOC113289395, LOC113289506, LOC113289776, LOC113290034, LOC113291563, LOC113291722, LOC113293307, LOC113297183, LOC113297751, LOC113298854, LOC113300333, LOC113302987, LOC113304352, LOC113305719, LOC113307706, LOC113309945, LOC113311026, LOC113313160, LOC113313808, LOC113314385, LOC113318623, LOC113318823, LOC113319337, LOC113320193, LOC113322058, LOC113322906, LOC113323109, LOC113323263, LOC113324789, LOC113324864, LOC113325383, LOC113347290, LOC113347426, LOC113347839, LOC113348459, LOC113348835, LOC113348903, LOC113350555, LOC113353327, LOC113353767, LOC113353975, LOC113354347, LOC113355188, LOC113355809, LOC113356481, LOC113357234, LOC113358229, LOC113362797